AGORA2 Acetobacterium wieringae DSM 1911: Purine synthesis
Organism: Acetobacterium wieringae DSM 1911
11 reactions and 11 genes.

1. adenylsuccinate lyase, EC 4.3.2.2
   N6-(1,2-Dicarboxyethyl)-AMP <-> AMP + Fumarate  (cytosol)
   Genes: ACWI_RS10315
   Rhea 16856; KEGG R01083; MetaNetX MNXR95493

2. adenylosuccinate lyase, EC 4.3.2.2
   (S)-2-[5-Amino-1-(5-phospho-D-ribosyl)imidazole-4-carboxamido]succinate <-> 5-Amino-1-(5-Phospho-D-ribosyl)imidazole-4-carboxamide + Fumarate  (cytosol)
   Genes: ACWI_RS10315
   MetaNetX MNXR95494

3. Phosphoribosylaminoimidazolecarboxamide Formyltransferase, EC 2.1.2.3
   10-Formyltetrahydrofolate + 5-Amino-1-(5-Phospho-D-ribosyl)imidazole-4-carboxamide <-> 5-Formamido-1-(5-phospho-D-ribosyl)imidazole-4-carboxamide + 5,6,7,8-Tetrahydrofolate  (cytosol)
   Genes: ACWI_RS14100 and ACWI_RS14100
   Rhea 22195; KEGG R04560; MetaNetX MNXR95639

4. IMP Cyclohydrolase, EC 2.1.2.3, 3.5.4.10
   Water + IMP <-> 5-Formamido-1-(5-phospho-D-ribosyl)imidazole-4-carboxamide  (cytosol)
   Genes: ACWI_RS14100 and ACWI_RS14100
   Rhea 18448; KEGG R01127; MetaNetX MNXR100783

5. Glutamine Phosphoribosyldiphosphate Amidotransferase, EC 2.4.2.14
   L-glutamine + Water + 5-Phospho-alpha-D-ribose 1-diphosphate -> L-glutamate + Diphosphate + 5-Phospho-beta-D-ribosylamine  (cytosol)
   Genes: ACWI_RS14115
   Rhea 14908; KEGG R01072; MetaNetX MNXR100287

6. phosphoribosylglycinamide synthetase, EC 6.3.4.13
   ATP + Glycine + 5-Phospho-beta-D-ribosylamine -> ADP + N1-(5-Phospho-D-ribosyl)glycinamide + proton + hydrogenphosphate  (cytosol)
   Genes: ACWI_RS14095
   MetaNetX MNXR69784

7. phosphoribosylglycinamide formyltransferase, irreversible, EC 2.1.2.2
   10-Formyltetrahydrofolate + N1-(5-Phospho-D-ribosyl)glycinamide -> N2-Formyl-N1-(5-phospho-D-ribosyl)glycinamide + proton + 5,6,7,8-Tetrahydrofolate  (cytosol)
   Genes: ACWI_RS14105
   MetaNetX MNXR2551

8. Phosphoribosylformylglycinamidine Synthase, EC 6.3.5.3
   ATP + N2-Formyl-N1-(5-phospho-D-ribosyl)glycinamide + L-glutamine + Water -> ADP + 2-(Formamido)-N1-(5-phospho-D-ribosyl)acetamidine + L-glutamate + proton + hydrogenphosphate  (cytosol)
   Genes: unknown gene and ACWI_RS14130 and ACWI_RS14130
   MetaNetX MNXR103165

9. phosphoribosylaminoimidazole synthase, EC 6.3.3.1
   ATP + 2-(Formamido)-N1-(5-phospho-D-ribosyl)acetamidine -> ADP + 5-amino-1-(5-phospho-D-ribosyl)imidazole + 2 proton + hydrogenphosphate  (cytosol)
   Genes: ACWI_RS14110
   MetaNetX MNXR103157

10. Phosphoribosylaminoimidazole carboxylase, EC 4.1.1.21
   5-amino-1-(5-phospho-D-ribosyl)imidazole + ATP + Bicarbonate -> 5-amino-1-(5-phospho-D-ribosyl)imidazole-4-carboxylate + ADP + proton + hydrogenphosphate  (cytosol)
   Genes: ACWI_RS11905 and (ACWI_RS14125 or ACWI_RS11895)
   MetaNetX MNXR79878

11. phosphoribosylaminoimidazolesuccinocarboxamide synthase, EC 6.3.2.6
   5-amino-1-(5-phospho-D-ribosyl)imidazole-4-carboxylate + L-aspartate + ATP -> (S)-2-[5-Amino-1-(5-phospho-D-ribosyl)imidazole-4-carboxamido]succinate + ADP + proton + hydrogenphosphate  (cytosol)
   Genes: ACWI_RS14120
   MetaNetX MNXR103158